Gene list: CAMTA
Species: Glycine max
Database: PlantGSEA
Description: CAMTA Transcription Factor Gene Family

Genes (15):
Glyma05g24430, Glyma05g28090, Glyma05g31190, Glyma07g37090, Glyma08g07680, Glyma08g11080, Glyma08g14370, Glyma08g19100, Glyma09g04310, Glyma11g36930, Glyma15g05900, Glyma15g15350, Glyma17g03510, Glyma17g04310, Glyma18g00840
